Organism: Salinicola tamaricis F01, genome GCF_003006155.1 (Gammaproteobacteria); 10 of 11 orthologous groups of one pathway present.

- Gdh, Glucose 1-dehydrogenase (COG1063; EC 1.1.1.47): CN538_RS00615 (WP_242495433.1, 251 aa), CN538_RS00800 (WP_106418232.1, 344 aa), CN538_RS01015 (WP_035471891.1, 397 aa), CN538_RS01230 (WP_106418293.1, 338 aa), CN538_RS01835 (WP_242495471.1, 362 aa), CN538_RS03870 (WP_242495549.1, 353 aa), CN538_RS03900 (WP_035472225.1, 370 aa), CN538_RS12235 (WP_106419606.1, 328 aa), CN538_RS17105 (WP_106420213.1, 337 aa), CN538_RS24460 (WP_277985016.1, 131 aa), CN538_RS24465 (WP_277985017.1, 191 aa)
- Gld, Glucose 1-dehydrogenase (COG2303; EC 1.1.5.9): CN538_RS15280 (WP_106419995.1, 562 aa)
- Gnl, Gluconolactonase (COG3386; EC 3.1.1.17): CN538_RS05335 (WP_106418798.1, 290 aa), CN538_RS10055 (WP_242495777.1, 340 aa), CN538_RS10860 (WP_207233466.1, 206 aa), CN538_RS24405 (WP_207233465.1, 76 aa)
- GntK, Gluconate kinase (COG3265; EC 2.7.1.12): CN538_RS03080 (WP_106418531.1, 181 aa)
- GntF, Gluconate kinase (COG1070; EC 2.7.1.12): CN538_RS03175 (WP_242495527.1, 521 aa), CN538_RS03865 (WP_207233618.1, 536 aa)
- Gad, Gluconate dehydratase (COG4948; EC 4.2.1.39): CN538_RS01865 (WP_106418370.1, 382 aa), CN538_RS10760 (WP_106419418.1, 403 aa), CN538_RS14830 (WP_277985031.1, 417 aa), CN538_RS14835 (WP_106419940.1, 442 aa), CN538_RS15715 (WP_207233537.1, 326 aa), CN538_RS23885 (WP_277985068.1, 208 aa), CN538_RS23890 (WP_277985069.1, 133 aa), CN538_RS24295 (WP_277985129.1, 235 aa), CN538_RS24300 (WP_277985130.1, 157 aa)
- CutA, Glyceraldehyde dehydrogenase large chain (COG1529; EC 1.2.99.8): CN538_RS04495 (WP_106418690.1, 751 aa), CN538_RS24090 (WP_277985149.1, 142 aa)
- CutB, Glyceraldehyde dehydrogenase medium chain (COG1319; EC 1.2.99.8): CN538_RS04500 (WP_242495569.1, 230 aa), CN538_RS04560 (WP_106418696.1, 328 aa), CN538_RS21975 (WP_242495568.1, 80 aa)
- CutC, Glyceraldehyde dehydrogenase small chain (COG2080; EC 1.2.99.8): CN538_RS04505 (WP_106418691.1, 184 aa), CN538_RS04565 (WP_106418697.1, 229 aa)
- GarK, Glycerate 2-kinase (COG1929; EC 2.7.1.165): CN538_RS04425 (WP_106418679.1, 380 aa)
Not found in this genome: GckA (COG2379)

Pathway or system: Non-phosphorylated Entner-Doudoroff pathway.
